MapMan bin: Coenzyme metabolism > chlorophyll metabolism > chlorophyll catabolism > chlorophyll b reductase complex > component NYC1
Species: Glycine max
Database: MapMan bin assignment (PLAZA 5.0)
Identifier: 7.13.2.4.1
Parent bin: Coenzyme metabolism > chlorophyll metabolism > chlorophyll catabolism > chlorophyll b reductase complex

Genes assigned to this bin (2):
- NYC1_1 (protein NON-YELLOW COLORING 1)
- NYC1_2 (protein NON-YELLOW COLORING 1)
